A KEGG organism pathway
Organism: Algicella marina (Prokaryotes > Bacteria > Alphaproteobacteria > Algicella)
The steps and any description are KEGG's general ones. This genome's genes are matched to them by orthology.

Genes:
* dnaQ (GO499_16140): DNA polymerase III subunit epsilon [K02342; EC 2.7.7.7]
* dnaE (GO499_11215): DNA polymerase III subunit alpha [K02337; EC 2.7.7.7]
* GO499_01400: DNA polymerase III subunit gamma/tau [K02343; EC 2.7.7.7]
* GO499_06595: DNA polymerase III subunit delta' [K02341; EC 2.7.7.7]
* GO499_16235: DNA polymerase III subunit delta [K02340; EC 2.7.7.7]
* GO499_06720: DNA polymerase III subunit chi [K02339; EC 2.7.7.7]
* GO499_16395: DNA polymerase III subunit beta [K02338; EC 2.7.7.7]
* GO499_17010: replicative DNA helicase [K02314; EC 5.6.2.3]
* GO499_01255: DNA primase [K02316; EC 2.7.7.101]
* ssb (GO499_04595): single-stranded DNA-binding protein [K03111]
* rnhA (GO499_18720): ribonuclease HI [K03469; EC 3.1.26.4]
* GO499_16350: ribonuclease HII [K03470; EC 3.1.26.4]
* polA (GO499_13950): DNA polymerase I [K02335; EC 2.7.7.7]
* ligA (GO499_04550): NAD-dependent DNA ligase LigA [K01972; EC 6.5.1.2]

The pathway described above: DNA replication - Algicella marina
KEGG pathway amaq03030
Class: Genetic Information Processing > Replication and repair
